Pyridoxal 5'-phosphate salvage in Mycobacterium paraseoulense

Class: Cofactor metabolism. Proteins placed by automatic annotation (unreviewed entries).

Sub-pathway: pyridoxal 5'-phosphate from pyridoxine 5'-phosphate
Step 1 of 1: pyridoxal 5'-phosphate synthase (EC 1.4.3.5). Genes: pdxH (BST39_01215, A0A1X0IHJ3)
  pyridoxine 5'-phosphate + O2 = pyridoxal 5'-phosphate + H2O2 [RHEA:15149]
  pyridoxamine 5'-phosphate + O2 + H2O = pyridoxal 5'-phosphate + H2O2 + NH4(+) [RHEA:15817]
